Folate transport and metabolism - Arthrobacter zhangbolii
KEGG pathway azh04981
Organism: Arthrobacter zhangbolii (Prokaryotes > Bacteria > Actinomycetota > Arthrobacter)
The steps and any description are KEGG's general ones. This genome's genes are matched to them by orthology.
Only part of this genome's gene assignments is listed here.
Class: Organismal Systems > Digestive system

## Genes
- MUK71_15425: serine hydroxymethyltransferase [K00600; EC 2.1.2.1]
- MUK71_12320: 5-formyltetrahydrofolate cyclo-ligase [K01934; EC 6.3.3.2]
